Organism: Setaria viridis
Source: MapMan bin assignment (PLAZA 5.0)

Genes assigned to this bin (1):
- LOC117843845 (DEAD-box ATP-dependent RNA helicase 57)

MapMan bin: Protein biosynthesis > ribosome biogenesis > rRNA biosynthesis > RNA helicase (ROK1)
Identifier: 17.1.1.6
Parent bin: Protein biosynthesis > ribosome biogenesis > rRNA biosynthesis
